NLRP2: predicted functional interactions
Reactome functional interaction network. Organism: Homo sapiens.

- NLRP2 has a predicted functional interaction (classifier score) with NLRP5 (0.93).